5-phospho-alpha-D-ribose 1-diphosphate biosynthesis in Spiroplasma apis B31

Class: Metabolic intermediate biosynthesis. Proteins placed by automatic annotation (unreviewed entries).

Sub-pathway: 5-phospho-alpha-D-ribose 1-diphosphate from D-ribose 5-phosphate (route I)
Step 1 of 1: ribose-phosphate diphosphokinase (EC 2.7.6.1). Genes: prs (SAPIS_v1c09840, V5RJS9)
  D-ribose 5-phosphate + ATP = 5-phospho-alpha-D-ribose 1-diphosphate + AMP + H(+) [RHEA:15609]
